Pathway: Flagellar assembly - Lacibacter sediminis
KEGG pathway lacs02040
Organism: Lacibacter sediminis (Prokaryotes > Bacteria > Bacteroidota > Lacibacter)
The steps and any description are KEGG's general ones. This genome's genes are matched to them by orthology.
Class: Cellular Processes > Cell motility

## Genes
- H4075_03075: RNA polymerase sigma factor RpoD/SigA [K03086]
- H4075_13080: RNA polymerase sigma factor RpoD/SigA [K03086]
- rpoN (H4075_19580): RNA polymerase factor sigma-54 [K03092]
